Ectoine biosynthesis in Puniceibacterium antarcticum

Class: Amine and polyamine biosynthesis. Proteins placed by automatic annotation (unreviewed entries).

Sub-pathway: L-ectoine from L-aspartate 4-semialdehyde
Step 1 of 3: diaminobutyrate--2-oxoglutarate transaminase (EC 2.6.1.76). Genes: P775_21570 (A0A2G8R937), P775_12585 (A0A2G8RE18)
  L-2,4-diaminobutanoate + 2-oxoglutarate = L-aspartate 4-semialdehyde + L-glutamate [RHEA:11160]
Step 2 of 3: diaminobutyrate acetyltransferase (EC 2.3.1.178). Genes: ectA (P775_21575, A0A2G8R8Z1)
  L-2,4-diaminobutanoate + acetyl-CoA = (2S)-4-acetamido-2-aminobutanoate + CoA + H(+) [RHEA:16901]
Step 3 of 3: ectoine synthase (EC 4.2.1.108). Genes: ectC (P775_21565, A0A2G8R911)
  (2S)-4-acetamido-2-aminobutanoate = L-ectoine + H2O [RHEA:17281]
